# Protein export - Caenorhabditis remanei (nematode)
KEGG pathway crq03060
Organism: Caenorhabditis remanei (nematode) (Eukaryotes > Animals > other Ecdysozoa > Nematodes)
Projected from a reference pathway through KEGG orthologs, so not all of it need apply to this organism.
Class: Genetic Information Processing > Folding, sorting and degradation

[Genes]
  GCK72_001719: hypothetical protein [K03217]
  GCK72_016040: hypothetical protein [K03106; EC 3.6.5.4]
  GCK72_012854: hypothetical protein [K10956]
  GCK72_012858: hypothetical protein [K10956]
  GCK72_012847: hypothetical protein [K10956]
  GCK72_012848: hypothetical protein [K10956]
  GCK72_016082: hypothetical protein [K09481]
  GCK72_016568: hypothetical protein [K07342]
  GCK72_005636: hypothetical protein [K12275]
  GCK72_025940: hypothetical protein [K09490; EC 5.6.1.10]
  GCK72_006489: hypothetical protein [K09490; EC 5.6.1.10]
  GCK72_024516: hypothetical protein [K09490; EC 5.6.1.10]
  GCK72_009366: hypothetical protein [K03109]
  GCK72_018255: hypothetical protein [K03107]
  GCK72_001239: hypothetical protein [K03105]
  GCK72_015661: hypothetical protein [K13431]
  GCK72_017657: hypothetical protein [K12272]
  GCK72_008618: hypothetical protein [K01551; EC 7.3.2.7, 7.3.-.-]
  GCK72_009985: hypothetical protein [K23387]
  GCK72_005901: hypothetical protein [K16365]
  GCK72_002637: hypothetical protein [K27164]
  GCK72_001900: hypothetical protein [K12946; EC 3.4.-.-]
  GCK72_010957: hypothetical protein [K12947; EC 3.4.-.-]
  GCK72_008247: hypothetical protein [K12948; EC 3.4.-.-]
  GCK72_008255: hypothetical protein [K12948; EC 3.4.-.-]
  GCK72_008242: hypothetical protein [K12948; EC 3.4.-.-]
  GCK72_008251: hypothetical protein [K12948; EC 3.4.-.-]
  GCK72_000909: hypothetical protein [K13280; EC 3.4.21.89]
  GCK72_010272: hypothetical protein [K09647; EC 3.4.21.-]
  GCK72_015713: hypothetical protein [K09648; EC 3.4.21.-]
